Thiamine metabolism - Callorhinchus milii (elephant shark)
KEGG pathway cmk00730
Organism: Callorhinchus milii (elephant shark) (Eukaryotes > Animals > other Vertebrates > Cartilaginous fishes)
Projected from a reference pathway through KEGG orthologs, so not all of it need apply to this organism.
Class: Metabolism > Metabolism of cofactors and vitamins

[Reactions]
- Thiamin monophosphate => Thiamine. Thiamin monophosphate + H2O <=> Thiamine + Orthophosphate (R02135, EC 3.1.3.1, 3.1.3.2). Catalysed by alkaline phosphatase: alpl (103181381), 103184426; low molecular weight phosphotyrosine protein phosphatase: acp1 (103178977).
- Thiamine => Thiamin diphosphate. ATP + Thiamine <=> AMP + Thiamin diphosphate (R00619, EC 2.7.6.2). Catalysed by thiamine pyrophosphokinase: tpk1 (103187902).
- Thiamin diphosphate => Thiamin monophosphate. Thiamin diphosphate + H2O <=> Thiamin monophosphate + Orthophosphate (R00615, EC 3.6.1.15). Catalysed by nucleoside-triphosphatase: ntpcr (103179258).
- Thiamin diphosphate => Thiamin triphosphate. Thiamin diphosphate + ADP <=> Thiamin triphosphate + AMP (R11319, EC 2.7.4.3). Catalysed by adenylate kinase: ak5 (103174728), ak1 (103184649), ak2 (103185657), ak8 (103184621), ak7b (103186788).
- [Enzyme]-cysteine + L-Cysteine => [Enzyme]-S-sulfanylcysteine. [Enzyme]-cysteine + L-Cysteine <=> [Enzyme]-S-sulfanylcysteine + L-Alanine (R07460, EC 2.8.1.7). Catalysed by cysteine desulfurase: nfs1 (103188635).

[Compounds on the reference map, across all species]
NAD+; Pyridoxal phosphate; Pyruvate; Glycine; Thiamin diphosphate; L-Tyrosine; L-Cysteine; D-Glyceraldehyde 3-phosphate; Thiamine; Thiamin monophosphate; 4-Amino-5-hydroxymethyl-2-methylpyrimidine; Thiamine acetic acid; Thiamin triphosphate; Aminoimidazole ribotide; 5-(2-Hydroxyethyl)-4-methylthiazole; 4-Methyl-5-(2-phosphooxyethyl)thiazole; 4-Amino-2-methyl-5-(phosphooxymethyl)pyrimidine; 4-Amino-5-hydroxymethyl-2-methylpyrimidine diphosphate; Thiamine aldehyde; 1-Deoxy-D-xylulose 5-phosphate; Iminoglycine; Sulfur-carrier protein; [Enzyme]-cysteine; [Enzyme]-S-sulfanylcysteine; Adenylyl-[sulfur-carrier protein]; Thiocarboxy-[sulfur-carrier protein]; N-Formyl-4-amino-5-aminomethyl-2-methylpyrimidine; 2-[(2R,5Z)-2-Carboxy-4-methylthiazol-5(2H)-ylidene]ethyl phosphate; 2-(2-Carboxy-4-methylthiazol-5-yl)ethyl phosphate; 4-Amino-5-aminomethyl-2-methylpyrimidine; ADP-5-ethyl-4-methylthiazole-2-carboxylate

[Related pathways]
- Glycolysis / Gluconeogenesis; Purine metabolism; Glycine, serine and threonine metabolism; Cysteine and methionine metabolism; Phenylalanine, tyrosine and tryptophan biosynthesis; Vitamin B6 metabolism
